L-isoleucine biosynthesis in Cohnella lubricantis

Class: Amino-acid biosynthesis. Proteins placed by automatic annotation (unreviewed entries).

Sub-pathway: 2-oxobutanoate from L-threonine
Step 1 of 1: threonine ammonia-lyase (EC 4.3.1.19). Genes: ilvA (H4Q31_15355, A0A841TEI2)
  L-threonine = 2-oxobutanoate + NH4(+) [RHEA:22108]

Sub-pathway: 2-oxobutanoate from pyruvate
Step 1 of 3: (R)-citramalate synthase (EC 2.3.3.21). Genes: H4Q31_16245 (A0A841TCU7)
  pyruvate + acetyl-CoA + H2O = (3R)-citramalate + CoA + H(+) [RHEA:19045]

Sub-pathway: L-isoleucine from 2-oxobutanoate
Step 1 of 4: acetolactate synthase (EC 2.2.1.6). Genes: ilvB (H4Q31_14215, A0A841TEP6), ilvN (H4Q31_14210, A0A841TGS1)
  2 pyruvate + H(+) = (2S)-2-acetolactate + CO2 [RHEA:25249]
Step 2 of 4: ketol-acid reductoisomerase (NADP(+)) (EC 1.1.1.86); ketol-acid reductoisomerase [NAD(P)(+)] (EC 1.1.1.383). Genes: ilvC (H4Q31_14200, A0A841TDZ3)
  (2R)-2,3-dihydroxy-3-methylbutanoate + NADP(+) = (2S)-2-acetolactate + NADPH + H(+) [RHEA:22068]
  (2R,3R)-2,3-dihydroxy-3-methylpentanoate + NADP(+) = (S)-2-ethyl-2-hydroxy-3-oxobutanoate + NADPH + H(+) [RHEA:13493]
Step 3 of 4: dihydroxy-acid dehydratase (EC 4.2.1.9). Genes: ilvD (H4Q31_00670, A0A841T9X3)
  (2R)-2,3-dihydroxy-3-methylbutanoate = 3-methyl-2-oxobutanoate + H2O [RHEA:24809]
  (2R,3R)-2,3-dihydroxy-3-methylpentanoate = (S)-3-methyl-2-oxopentanoate + H2O [RHEA:27694]
Step 4 of 4: branched-chain-amino-acid transaminase (EC 2.6.1.42). Genes: ilvE (H4Q31_09855, A0A841TC82)
  L-leucine + 2-oxoglutarate = 4-methyl-2-oxopentanoate + L-glutamate [RHEA:18321]
  L-valine + 2-oxoglutarate = 3-methyl-2-oxobutanoate + L-glutamate [RHEA:24813]
  L-isoleucine + 2-oxoglutarate = (S)-3-methyl-2-oxopentanoate + L-glutamate [RHEA:24801]
